Prephenate biosynthesis in Breznakia blatticola

Class: Metabolic intermediate biosynthesis. Proteins placed by automatic annotation (unreviewed entries).

Sub-pathway: prephenate from chorismate
Step 1 of 1: chorismate mutase (EC 5.4.99.5); prephenate dehydratase (EC 4.2.1.51). Genes: EDD63_13416 (A0A4R7ZCW1)
  chorismate = prephenate [RHEA:13897]
  prephenate + H(+) = 3-phenylpyruvate + CO2 + H2O [RHEA:21648]
